Thiamine diphosphate biosynthesis in Pteropus vampyrus

Class: Cofactor biosynthesis. Proteins placed by automatic annotation (unreviewed entries).

Sub-pathway: thiamine diphosphate from thiamine
Step 1 of 1. Genes: TPK1 (A0A6P3QGS3)
  thiamine + UTP = thiamine diphosphate + UMP + H(+) [RHEA:79423]
